Organism: Pseudomonas fluorescens SBW25
Source: PFLU216595Cyc 22.5 (computationally predicted pathway/genome database)

Reactions in order:
1. dimethyl sulfide + oxygen + NADPH + H+ => dimethyl sulfoxide + H2O + NADP+ (EC 1.14.13)
   no enzyme is linked to this step in the database
2. dimethyl sulfoxide + oxygen + NADPH + H+ => dimethyl sulfone + H2O + NADP+ (EC 1.14.13)
   no enzyme is linked to this step in the database
3. dimethyl sulfone + oxygen + FMNH2 => H2O + methanesulfinate + formaldehyde + FMN + 2 H+ (EC 1.14.14.35)
   enzyme: dimethyl sulfone monooxygenase SfnG, encoded by sfnG (PFLU_RS13330)
4. methanesulfinate + oxygen + FMNH2 => methanesulfonate + H2O + FMN + H+ (spontaneous)
5. methanesulfonate + oxygen + FMNH2 => formaldehyde + sulfite + FMN + H2O + 2 H+ (EC 1.14.14.34)
   no enzyme is linked to this step in the database

Genes (4): sfnG, PFLU_RS10870, PFLU_RS17960, ssuD

The pathway described above is: dimethyl sulfide degradation II (oxidation)

Identifier: PWY-6059
Synonyms: DMS degradation; dimethylsulfide degradation II (oxidation)
Pathway class: Dimethylsulfide Degradation
Linked pathways: sulfite -> Sulfite Oxidation
Evidence: computational
